# Secondary metabolism > terpenoids > cycloartenol biosynthesis > squalene epoxidase

Organism: Eragrostis curvula
Source: MapMan bin assignment (PLAZA 5.0)

Genes assigned to this bin (1):
- EJB05_07453

Identifier: 9.1.5.2
Parent bin: Secondary metabolism > terpenoids > cycloartenol biosynthesis
